Pathway: RNA polymerase - Paraburkholderia kirstenboschensis
KEGG pathway pkf03020
Organism: Paraburkholderia kirstenboschensis (Prokaryotes > Bacteria > Betaproteobacteria > Paraburkholderia)
Derived from the reference map by orthology, which does not show that the pathway is active here.
Class: Genetic Information Processing > Transcription

## Genes
* rpoB (RW095_33885): DNA-directed RNA polymerase subunit beta [K03043; EC 2.7.7.6]
* rpoC (RW095_33880): DNA-directed RNA polymerase subunit beta' [K03046; EC 2.7.7.6]
* rpoA (RW095_33715): DNA-directed RNA polymerase subunit alpha [K03040; EC 2.7.7.6]
* rpoZ (RW095_22950): DNA-directed RNA polymerase subunit omega [K03060; EC 2.7.7.6]
